Salicylate biosynthesis

Organism: Triticum dicoccoides
Source: Plant Reactome R-TDI-1119261; GO: salicylic acid biosynthetic process (GO:0009697)

Inferred computationally, by protein orthology, from the curated rice pathway; names of forms and residue numbers follow that pathway's proteins.

Part of: Secondary metabolism

Steps (the source gives no order):

Step 1. isochorismate synthase, plastid stroma
Reaction: CRSM => isochorismate
Location: plastid stroma
Enzyme or catalyst: Homologues of ICS1, isochorismate synthase activity (EC 5.4.4.2)
Where:
  CRSM = chorismic acid
  isochorismate = isochorismic acid
  Homologues of ICS1 = any of LOC119301388, LOC119308986

Step 2. Phenylalanine ammonia-lyase
Reaction: L-Phe => NH3 + trans-cinnamate
Location: cytosol
Enzyme or catalyst: phenylalanine ammonia-lyase, phenylalanine ammonia-lyase activity (EC 4.3.1.24)
Where:
  L-Phe = L-phenylalanine zwitterion
  trans-cinnamate = trans-cinnamic acid
  phenylalanine ammonia-lyase = any of Homologues of phenylalanine ammonia-lyase (LOC_OS04G43800.1), Homologues of phenylalanine ammonia-lyase (LOC_OS02G41630.1), Homologues of phenylalanine ammonia-lyase (LOC_OS02G41650.1)
  Homologues of phenylalanine ammonia-lyase (LOC_OS04G43800.1) = any of TRIDC2BG029780, LOC119360139, TRIDC1AG004380, TRIDC2BG057770, LOC119354057, TRIDC1AG017010, TRIDC2AG028010, LOC119360175, TRIDC2BG057740, LOC119364992, TRIDC2AG055000, LOC119317608, TRIDC2BG057760, TRIDC5BG070680, TRIDC2AG055010, LOC119317577, LOC119287720, TRIDC1BG017890, LOC119312374, TRIDC2AG025300, LOC119355848, LOC119317588, LOC119363245, TRIDC1BG005610
  Homologues of phenylalanine ammonia-lyase (LOC_OS02G41630.1) = any of TRIDC3AG001190, LOC119270978, LOC119280476, LOC119320474, LOC119279096, LOC119317181
  Homologues of phenylalanine ammonia-lyase (LOC_OS02G41650.1) = any of TRIDC6BG042200, TRIDC6AG035450
Follows, from another pathway: aromatic amino acid transferase (in Phenylalanine biosynthesis I)
Leads on, in another pathway, to: Trans-cinnamate 4-monooxygenase (in Phenylpropanoid biosynthesis, initial reactions)

Genes (34): LOC119270978, LOC119279096, LOC119280476, LOC119287720, LOC119301388, LOC119308986, LOC119312374, LOC119317181, LOC119317577, LOC119317588, LOC119317608, LOC119320474, LOC119354057, LOC119355848, LOC119360139, LOC119360175, LOC119363245, LOC119364992, TRIDC1AG004380, TRIDC1AG017010, TRIDC1BG005610, TRIDC1BG017890, TRIDC2AG025300, TRIDC2AG028010, TRIDC2AG055000, TRIDC2AG055010, TRIDC2BG029780, TRIDC2BG057740, TRIDC2BG057760, TRIDC2BG057770, TRIDC3AG001190, TRIDC5BG070680, TRIDC6AG035450, TRIDC6BG042200